L-valine biosynthesis in Methanoculleus thermophilus

Class: Amino-acid biosynthesis. Proteins placed by automatic annotation (unreviewed entries).

Sub-pathway: L-valine from pyruvate
Step 1 of 4: acetolactate synthase (EC 2.2.1.6). Genes: SAMN04488571_11312 (A0A1G9C7M2), SAMN04488571_11313 (A0A1G9C7S4)
  2 pyruvate + H(+) = (2S)-2-acetolactate + CO2 [RHEA:25249]
Step 2 of 4: ketol-acid reductoisomerase (NADP(+)) (EC 1.1.1.86); ketol-acid reductoisomerase [NAD(P)(+)] (EC 1.1.1.383); ketol-acid reductoisomerase (NAD(+)) (EC 1.1.1.382). Genes: ilvC (SAMN04488571_101141, A0A1G8WYJ2)
  (2R)-2,3-dihydroxy-3-methylbutanoate + NADP(+) = (2S)-2-acetolactate + NADPH + H(+) [RHEA:22068]
  (2R,3R)-2,3-dihydroxy-3-methylpentanoate + NADP(+) = (S)-2-ethyl-2-hydroxy-3-oxobutanoate + NADPH + H(+) [RHEA:13493]
  (2R)-2,3-dihydroxy-3-methylbutanoate + NAD(+) = (2S)-2-acetolactate + NADH + H(+) [RHEA:30627]
Step 3 of 4: dihydroxy-acid dehydratase (EC 4.2.1.9). Genes: ilvD (SAMN04488571_10361, A0A1G8YK31)
  (2R,3R)-2,3-dihydroxy-3-methylpentanoate = (S)-3-methyl-2-oxopentanoate + H2O [RHEA:27694]
  (2R)-2,3-dihydroxy-3-methylbutanoate = 3-methyl-2-oxobutanoate + H2O [RHEA:24809]
Step 4 of 4: branched-chain-amino-acid transaminase (EC 2.6.1.42). Genes: ilvE (SAMN04488571_10220, A0A1G8XRL2)
  L-leucine + 2-oxoglutarate = 4-methyl-2-oxopentanoate + L-glutamate [RHEA:18321]
  L-valine + 2-oxoglutarate = 3-methyl-2-oxobutanoate + L-glutamate [RHEA:24813]
  L-isoleucine + 2-oxoglutarate = (S)-3-methyl-2-oxopentanoate + L-glutamate [RHEA:24801]
